UDP-β-L-rhamnose biosynthesis

Organism: Arabidopsis lyrata
Source: AlyrataCyc enzyme list, placed on PMN pathways by enzyme name (computationally predicted pathway/genome database)

Identifier: PWY-3261
Synonyms: UDP-L-rhamnose biosynthesis
Pathway class: UDP-sugar Biosynthesis
Part of: UDP-sugars interconversion
Evidence in the reference record: computational

Summary (from the reference record of this pathway):
General Information: L-Rhamnose is a component of the plant cell wall pectic polysaccharides rhamnogalacturonan I and rhamnogalacturonan II and is also present in diverse secondary metabolites incliding anthocyanins, flavonoids and triterpenoids. Rhamnosyl transferases have been shown to utilize UDP-β-L-rhamnose as the donor substrate [PMID 1939145, 15020741], although in mung bean (Vigna radiata), both dTDP-β-L-Rhamnose and UDP-β-L-rhamnose were reported to act as sugar donors for the rhamnosylation of flavonoids [PMID 13864832]. In general UDP-D-glucose is used in plants rather than dTDP-D-glucose as a precursor in the de novo synthesis of L-rhamnose. Pathway Characteristics: Although the biosynthesis of UDP-L-rhamnose from UDP-D-glucose in Arabidopsis is thought to occur in one step through trifunctional enzymes (see reaction UDP-α-D-glucose + NADPH + H+ = UDP-L-rhamnose + NADP+ + H2O) [PMID 11554483], a second route has been postulated which presumes two enzymatic steps: first the conversion of UDP-D-glucose into UDP-4-keto-6-deoxy-L-mannose via an unidentified UDP-D-glucose-4,6-dehydratase followed by a final conversion to UDP-L-rhamnose via NRS/ER, an enzyme which has been shown to be able to catalyse in vitro the conversion of UDP-4-keto-6-deoxy-L-mannose into UDP-L-rhamnose [PMID 15020741]. To date RHM1 (a paralog of MUM4 which has been postulated to have the trifunctional activity mention hereabove) has been shown to possess a dehydratase domain that can catalyze the conversion of UDP-D-glucose into the reaction intermediate UDP-4-dehydro-6-deoxy-D-glucose; the enzyme could not however be fully expressed in E. coli [PMID 16766693].

Steps:
1. UDP-α-D-glucose => H2O + UDP-4-dehydro-6-deoxy-α-D-glucose (EC 4.2.1.76; UDP-GLUCOSE-46-DEHYDRATASE-RXN)
   enzyme: UDP-glucose 4,6-dehydratase, encoded by AL3G27100, AL2G38970, AL1G62050
2. UDP-4-dehydro-6-deoxy-α-D-glucose <=> UDP-4-dehydro-β-L-rhamnose (EC 5.1.3; RXN-18332)
   enzyme: UDP-4-dehydro-6-deoxy-alpha-D-glucose 3,5-epimerase, encoded by AL3G27100, AL2G38970, AL1G62050, AL2G12620
3. UDP-4-dehydro-β-L-rhamnose + NADPH + H+ => UDP-β-L-rhamnose + NADP+ (EC 1.1.1; RXN-10740)
   enzyme: UDP-4-keto-rhamnose-4-keto-reductase, encoded by AL3G27100, AL2G38970, AL1G62050, AL2G12620

Genes (4): AL3G27100, AL2G38970, AL1G62050, AL2G12620
